A KEGG organism pathway
Organism: Nakamurella sp. PAMC28650 (Prokaryotes > Bacteria > Actinomycetota > Nakamurella)
Projected from a reference pathway through KEGG orthologs, so not all of it need apply to this organism.

Reactions
* Perillyl aldehyde => Perillic acid. Perillyl aldehyde + H2O + NAD+ <=> Perillic acid + NADH + H+ (R06366, EC 1.2.1.3). Catalysed by aldehyde dehydrogenase (NAD+): H7F38_01075, H7F38_10930, H7F38_18615.
* Limonene-1,2-epoxide => Limonene-1,2-diol. Limonene-1,2-epoxide + H2O <=> Limonene-1,2-diol (R05784, EC 3.3.2.8). Catalysed by limonene-1,2-epoxide hydrolase: H7F38_14455.
* (4S)-Limonene-1,2-epoxide => (1R,2R,4S)-Limonene-1,2-diol. (4S)-Limonene-1,2-epoxide + H2O <=> (1R,2R,4S)-Limonene-1,2-diol (R09387, EC 3.3.2.8). Catalysed by limonene-1,2-epoxide hydrolase: H7F38_14455.

This pathway is Limonene and pinene degradation - Nakamurella sp. PAMC28650.
KEGG pathway naka00903
Class: Metabolism > Metabolism of terpenoids and polyketides
